Polypeptide chain elongation in Chryseobacterium pennipullorum

Class: Protein biosynthesis. Proteins placed by automatic annotation (unreviewed entries).

Other members. Genes: efp (DRF67_03690, A0A3D9B7B0)
